Sulfur metabolism - Thalassovita gelatinovora
KEGG pathway tgl00920
Organism: Thalassovita gelatinovora (Prokaryotes > Bacteria > Alphaproteobacteria > Thalassovita)
The steps and any description are KEGG's general ones. This genome's genes are matched to them by orthology.
Class: Metabolism > Energy metabolism

[Assimilatory sulfate reduction, sulfate => H2S (module M00176, partly present)]
Step 1: Sulfate <=> Adenylyl sulfate. ATP + Sulfate <=> Diphosphate + Adenylyl sulfate (R00529, EC 2.7.7.4). Catalysed by sulfate adenylyltransferase: HFZ77_14060.
Step 2: Adenylyl sulfate => 3'-Phosphoadenylyl sulfate. Reaction R00509. No gene is listed for this step.
Step 3: 3'-Phosphoadenylyl sulfate => Sulfite. Thioredoxin + 3'-Phosphoadenylyl sulfate <=> Thioredoxin disulfide + Sulfite + Adenosine 3',5'-bisphosphate (R02021, EC 1.8.4.8). Catalysed by phosphoadenosine phosphosulfate reductase: HFZ77_04150.
Step 4: Sulfite <=> Hydrogen sulfide. Hydrogen sulfide + 3 NADP+ + 3 H2O <=> Sulfite + 3 NADPH + 3 H+ (R00858, EC 1.8.1.2). Catalysed by sulfite reductase (NADPH) flavoprotein alpha-component: HFZ77_16720; sulfite reductase (NADPH) hemoprotein beta-component: HFZ77_04145.

[Dimethylsulfoniopropionate (DMSP) degradation, demethylation pathway, DMSP => methanethiol (module M00990, partly present)]
Step 1: S,S-Dimethyl-beta-propiothetin => 3-(Methylthio)propanoate. Reaction R10333. No gene is listed for this step.
Step 2: 3-(Methylthio)propanoate => 3-(Methylthio)propanoyl-CoA. ATP + 3-(Methylthio)propanoate + CoA <=> AMP + Diphosphate + 3-(Methylthio)propanoyl-CoA (R10820, EC 6.2.1.44). Catalysed by 3-(methylthio)propionyl---CoA ligase: HFZ77_00430, HFZ77_06665, HFZ77_09825.
Step 3: 3-(Methylthio)propanoyl-CoA => 3-(Methylthio)acryloyl-CoA. 3-(Methylthio)propanoyl-CoA + Acceptor <=> 3-(Methylthio)acryloyl-CoA + Reduced acceptor (R11130, EC 1.3.99.41). Catalysed by 3-(methylsulfanyl)propanoyl-CoA dehydrogenase: HFZ77_06630, HFZ77_16045.
Step 4: 3-(Methylthio)acryloyl-CoA => Methanethiol + Acetaldehyde. 3-(Methylthio)acryloyl-CoA + 2 H2O <=> Acetaldehyde + Methanethiol + CoA + CO2 (R10936, EC 4.2.1.155). Catalysed by (methylthio)acryloyl-CoA hydratase: HFZ77_03705, HFZ77_13875.

[Further reactions]
- L-Serine => O-Acetyl-L-serine. L-Serine + Acetyl-CoA <=> O-Acetyl-L-serine + CoA (R00586, EC 2.3.1.30). Catalysed by serine O-acetyltransferase: cysE (HFZ77_03080).
- Thiosulfate => Sulfate. Thiosulfate + 5 H2O + 8 Ferricytochrome c <=> 2 Sulfate + 8 Ferrocytochrome c + 10 H+ (R10151). Catalysed by L-cysteine S-thiosulfotransferase: soxA (HFZ77_05220); L-cysteine S-thiosulfotransferase: soxX (HFZ77_05235); S-sulfosulfanyl-L-cysteine sulfohydrolase: soxB (HFZ77_05215); sulfane dehydrogenase subunit SoxC: soxC (HFZ77_05210); sulfur-oxidizing protein SoxY: soxY (HFZ77_05230); sulfur-oxidizing protein SoxZ: soxZ (HFZ77_05225); S-disulfanyl-L-cysteine oxidoreductase SoxD: HFZ77_05205.
- 3'-Phosphoadenylyl sulfate => Adenylyl sulfate. 3'-Phosphoadenylyl sulfate + H2O <=> Adenylyl sulfate + Orthophosphate (R00508, EC 3.1.3.7). Catalysed by 3'(2'), 5'-bisphosphate nucleotidase: cysQ (HFZ77_11810).
- O-Succinyl-L-homoserine + Hydrogen sulfide => Succinate + L-Homocysteine. O-Succinyl-L-homoserine + Hydrogen sulfide <=> L-Homocysteine + Succinate (R01288, EC 2.5.1.-). Catalysed by O-succinylhomoserine sulfhydrylase: HFZ77_05520.
- Hydrogen sulfide => Polysulfide. n Hydrogen sulfide + n Quinone <=> Polysulfide + n Hydroquinone (R10152, EC 1.8.5.4). Catalysed by sulfide:quinone oxidoreductase: HFZ77_10335, HFZ77_13045.
- Methanethiol => Dimethyl sulfide. S-Adenosyl-L-methionine + Methanethiol <=> S-Adenosyl-L-homocysteine + Dimethyl sulfide (R11546, EC 2.1.1.334). Catalysed by methanethiol S-methyltransferase: HFZ77_01640.
- Thiosulfate => Sulfite. Thiosulfate + Cyanide ion <=> Sulfite + Thiocyanate (R01931, EC 2.8.1.1). Catalysed by thiosulfate/3-mercaptopyruvate sulfurtransferase: sseA (HFZ77_10390), HFZ77_18220.
- L-Homoserine => O-Succinyl-L-homoserine. Succinyl-CoA + L-Homoserine <=> CoA + O-Succinyl-L-homoserine (R01777, EC 2.3.1.46). Catalysed by homoserine O-acetyltransferase/O-succinyltransferase: HFZ77_16740; homoserine O-succinyltransferase/O-acetyltransferase: HFZ77_01815.
- (2R)-2-Hydroxy-4-(methylsulfanyl)butanoate => (2R)-4-(Dimethylsulfaniumyl)-2-hydroxybutanoate. S-Adenosyl-L-methionine + (2R)-2-Hydroxy-4-(methylsulfanyl)butanoate <=> S-Adenosyl-L-homocysteine + (2R)-4-(Dimethylsulfaniumyl)-2-hydroxybutanoate (R12666, EC 2.1.1.373). Catalysed by 2-hydroxy-4-(methylsulfanyl)butanoate S-methyltransferase: HFZ77_02600.

[Other genes on the map]
- HFZ77_00910: cysteine synthase

[Modules complete in this genome]
- Cysteine biosynthesis, serine => cysteine (M00021)
- Sulfur oxidation, SOX system, thiosulfate => sulfate (M00595)
